Pathway: Glutathione metabolism - Ilyobacter polytropus
KEGG pathway ipo00480
Organism: Ilyobacter polytropus (Prokaryotes > Bacteria > Fusobacteriota > Ilyobacter)
Derived from the reference map by orthology, which does not show that the pathway is active here.
Class: Metabolism > Metabolism of other amino acids

Reactions:
  L-Glutamate => gamma-L-Glutamyl-L-cysteine. ATP + L-Glutamate + L-Cysteine <=> ADP + Orthophosphate + gamma-L-Glutamyl-L-cysteine (R00894, EC 6.3.2.2). Catalysed by glutamate---cysteine ligase / glutathione synthase: Ilyop_2383.
  gamma-L-Glutamyl-L-cysteine => Glutathione. ATP + gamma-L-Glutamyl-L-cysteine + Glycine <=> ADP + Orthophosphate + Glutathione (R00497, EC 6.3.2.3). Catalysed by glutamate---cysteine ligase / glutathione synthase: Ilyop_2383.
  5-Oxoproline => L-Glutamate. ATP + 5-Oxoproline + 2 H2O <=> ADP + Orthophosphate + L-Glutamate (R00251, EC 3.5.2.9). Catalysed by 5-oxoprolinase (ATP-hydrolysing) subunit A: Ilyop_1152.
  Cys-Gly => Glycine + L-Cysteine. Cys-Gly + H2O <=> L-Cysteine + Glycine (R00899, EC 3.4.11.1, 3.4.13.-). Catalysed by leucyl aminopeptidase: Ilyop_2178; dipeptidase D: Ilyop_0855.
  R-S-Cysteinylglycine => S-Substituted L-cysteine + Glycine. R-S-Cysteinylglycine + H2O <=> S-Substituted L-cysteine + Glycine (R04951, EC 3.4.11.1, 3.4.13.-). Catalysed by leucyl aminopeptidase: Ilyop_2178; dipeptidase D: Ilyop_0855.
  NADP+ => NADPH. 6-Phospho-D-gluconate + NADP+ <=> D-Ribulose 5-phosphate + CO2 + NADPH + H+ (R01528, EC 1.1.1.44). Catalysed by 6-phosphogluconate dehydrogenase: Ilyop_2788.
  NADP+ => NADPH. beta-D-Glucose 6-phosphate + NADP+ <=> D-Glucono-1,5-lactone 6-phosphate + NADPH + H+ (R02736, EC 1.1.1.363, 1.1.1.49). Catalysed by glucose-6-phosphate 1-dehydrogenase: Ilyop_2787.
  Putrescine => Spermidine. S-Adenosylmethioninamine + Putrescine <=> 5'-Methylthioadenosine + Spermidine (R01920, EC 2.5.1.16). Catalysed by spermidine synthase: Ilyop_1204.
  Cadaverine => Aminopropylcadaverine. S-Adenosylmethioninamine + Cadaverine <=> 5'-Methylthioadenosine + Aminopropylcadaverine (R08359, EC 2.5.1.16). Catalysed by spermidine synthase: Ilyop_1204.
